MYL12B: predicted functional interactions
Reactome functional interaction network. Organism: Homo sapiens.

MYL12B has a predicted functional interaction (classifier score) with MYH13 (0.89), MYH15 (0.92), MYH3 (0.89), MYH4 (0.89).